GMP biosynthesis in Pectinatus cerevisiiphilus

Class: Purine metabolism. Proteins placed by automatic annotation (unreviewed entries).

Sub-pathway: GMP from XMP (L-Gln route)
Step 1 of 1: GMP synthase (glutamine-hydrolyzing) (EC 6.3.5.2). Genes: guaA (EDC37_103182, A0A4V2USD7)
  XMP + L-glutamine + ATP + H2O = GMP + L-glutamate + AMP + diphosphate + 2 H(+) [RHEA:11680]
